Organism: Komagataeibacter xylinus. Proteins placed by automatic annotation (unreviewed entries).

Member: molybdopterin synthase (EC 2.8.1.12). Genes: CFR75_06405 (A0A318PKH3)
  2 [molybdopterin-synthase sulfur-carrier protein]-C-terminal-Gly-aminoethanethioate + cyclic pyranopterin phosphate + H2O = molybdopterin + 2 [molybdopterin-synthase sulfur-carrier protein]-C-terminal Gly-Gly + 2 H(+) [RHEA:26333]
Member: molybdopterin molybdotransferase (EC 2.10.1.1). Genes: CFR75_03375 (A0A318PKK9)
  adenylyl-molybdopterin + molybdate = Mo-molybdopterin + AMP + H(+) [RHEA:35047]
Member: GTP 3',8-cyclase (EC 4.1.99.22). Genes: moaA (CFR75_03260, A0A318PKI9)
  GTP + AH2 + S-adenosyl-L-methionine = (8S)-3',8-cyclo-7,8-dihydroguanosine 5'-triphosphate + 5'-deoxyadenosine + L-methionine + A + H(+) [RHEA:49576]
Member: cyclic pyranopterin monophosphate synthase (EC 4.6.1.17). Genes: moaC (CFR75_09065, A0A318PMI4)
  (8S)-3',8-cyclo-7,8-dihydroguanosine 5'-triphosphate = cyclic pyranopterin phosphate + diphosphate [RHEA:49580]
Other members. Genes: moaB (CFR75_07115, A0A318PUG7)

Pathway: molybdopterin biosynthesis (cofactor biosynthesis) in Komagataeibacter xylinus.
